Path2Models BMID000000141277: D-Glutamine and D-glutamate metabolism
Organism: Culex quinquefasciatus
4 reactions and 6 genes.
The model assigns no subsystems; reactions are grouped by the KEGG pathway of their KEGG reaction, so a group may be only a fragment of its pathway. Arrows are two-way because the pipeline did not curate directions.

1. L-Glutamine amidohydrolase (MNXR32746_i), EC 1.4.1.13, 1.4.7.1, 3.5.1.2, 3.5.1.38, 4.3.3.6, 6.3.5.4, 6.3.5.5
   H2O + L-glutamine zwitterion ⇌ NH4(+) + L-glutamate  (intracellular)
   Genes: CpipJ_CPIJ006569 or CpipJ_CPIJ003744 or CpipJ_CPIJ010973

2. L-glutamate:NAD+ oxidoreductase (deaminating) (MNXR32818_i), EC 1.4.1.2, 1.4.1.3, 1.4.1.4
   H2O + NAD(+) + L-glutamate ⇌ H(+) + NADH(2-) + NH4(+) + 2-oxoglutarate  (intracellular)
   Genes: CpipJ_CPIJ008658 or CpipJ_CPIJ014605 or CpipJ_CPIJ007345

3. L-Glutamate:NADP+ oxidoreductase (deaminating) (MNXR33333_i), EC 1.4.1.13, 1.4.1.2, 1.4.1.3, 1.4.1.4
   H2O + NADP(+) + L-glutamate ⇌ H(+) + NH4(+) + 2-oxoglutarate + NADPH  (intracellular)
   Genes: CpipJ_CPIJ008658 or CpipJ_CPIJ014605 or CpipJ_CPIJ007345

4. D-Glutamine amidohydrolase (MNXR6613_i), EC 3.5.1.2, 3.5.1.35, 3.5.1.38
   NH4(+) + D-glutamate ⇌ D-glutamine + H2O  (intracellular)
   Genes: CpipJ_CPIJ006569